Glycolysis / Gluconeogenesis - Apis florea (little honeybee)
KEGG pathway aflr00010
Organism: Apis florea (little honeybee) (Eukaryotes > Animals > Insects > Hymenoptera)
The steps and any description are KEGG's general ones. This genome's genes are matched to them by orthology.
Class: Metabolism > Carbohydrate metabolism

Glycolysis is the process of converting glucose into pyruvate and generating small amounts of ATP (energy) and NADH (reducing power). It is a central pathway that produces important precursor metabolites: six-carbon compounds of glucose-6P and fructose-6P and three-carbon compounds of glycerone-P, glyceraldehyde-3P, glycerate-3P, phosphoenolpyruvate, and pyruvate. Acetyl-CoA, another important precursor metabolite, is produced by oxidative decarboxylation of pyruvate. When the enzyme genes of this pathway are examined in completely sequenced genomes, the reaction steps of three-carbon compounds from glycerone-P to pyruvate form a conserved core module, which is found in almost all organisms and which sometimes contains operon structures in bacterial genomes. Gluconeogenesis is a synthesis pathway of glucose from noncarbohydrate precursors. It is essentially a reversal of glycolysis with minor variations of alternative paths.

## Glycolysis (Embden-Meyerhof pathway), glucose => pyruvate (module M00001, complete in this genome)
(1) alpha-D-Glucose => alpha-D-Glucose 6-phosphate. ATP + alpha-D-Glucose <=> ADP + alpha-D-Glucose 6-phosphate (R01786, EC 2.7.1.1). Catalysed by hexokinase: Hex-A (100864724), 116413876. Alternatively: alpha-D-Glucose + ADP <=> alpha-D-Glucose 6-phosphate + AMP (R09085, EC 2.7.1.147). Catalysed by ADP-dependent glucokinase: 100863049.
(2) alpha-D-Glucose 6-phosphate <=> D-Fructose 6-phosphate (R13199, EC 5.3.1.9). Catalysed by glucose-6-phosphate isomerase: Pgi (100872835).
(3) D-Fructose 6-phosphate => D-Fructose 1,6-bisphosphate. ATP + D-Fructose 6-phosphate <=> ADP + D-Fructose 1,6-bisphosphate (R00756, EC 2.7.1.11). Catalysed by 6-phosphofructokinase 1: Pfk (100869068).
(4) D-Fructose 1,6-bisphosphate <=> Glycerone phosphate + D-Glyceraldehyde 3-phosphate (R01068, EC 4.1.2.13). Catalysed by fructose-bisphosphate aldolase, class I: 100867675, Ald1 (100871683).
(5) Glycerone phosphate <=> D-Glyceraldehyde 3-phosphate. D-Glyceraldehyde 3-phosphate <=> Glycerone phosphate (R01015, EC 5.3.1.1). Catalysed by triosephosphate isomerase (TIM): Tpi (100865456).
(6) D-Glyceraldehyde 3-phosphate <=> 3-Phospho-D-glyceroyl phosphate. D-Glyceraldehyde 3-phosphate + Orthophosphate + NAD+ <=> 3-Phospho-D-glyceroyl phosphate + NADH + H+ (R01061, EC 1.2.1.12). Catalysed by glyceraldehyde 3-phosphate dehydrogenase (phosphorylating): 100867436, 100871850.
(7) 3-Phospho-D-glyceroyl phosphate <=> 3-Phospho-D-glycerate. ATP + 3-Phospho-D-glycerate <=> ADP + 3-Phospho-D-glyceroyl phosphate (R01512, EC 2.7.2.3). Catalysed by phosphoglycerate kinase: Pgk (100866762).
(8) 3-Phospho-D-glycerate <=> 2-Phospho-D-glycerate. 2-Phospho-D-glycerate <=> 3-Phospho-D-glycerate (R01518, EC 5.4.2.11). Catalysed by 2,3-bisphosphoglycerate-dependent phosphoglycerate mutase: Pglym78 (100865396).
(9) 2-Phospho-D-glycerate <=> Phosphoenolpyruvate. 2-Phospho-D-glycerate <=> Phosphoenolpyruvate + H2O (R00658, EC 4.2.1.11). Catalysed by enolase 1/2/3: 100872014, Eno (100869872).
(10) Phosphoenolpyruvate => Pyruvate. ATP + Pyruvate <=> ADP + Phosphoenolpyruvate (R00200, EC 2.7.1.40). Catalysed by pyruvate kinase: LOC100869596 (100869596), LOC100868841 (100868841).

## Gluconeogenesis, oxaloacetate => fructose-6P (module M00003, complete in this genome)
(1) Oxaloacetate => Phosphoenolpyruvate. GTP + Oxaloacetate <=> GDP + Phosphoenolpyruvate + CO2 (R00431, EC 4.1.1.32). Catalysed by phosphoenolpyruvate carboxykinase (GTP): 100872748. Alternatively: ITP + Oxaloacetate <=> IDP + Phosphoenolpyruvate + CO2 (R00726, EC 4.1.1.32). Catalysed by phosphoenolpyruvate carboxykinase (GTP): 100872748.
(2) Phosphoenolpyruvate <=> 2-Phospho-D-glycerate. Reaction R00658 (100872014, Eno), as in step 9 of module M00001.
(3) 2-Phospho-D-glycerate <=> 3-Phospho-D-glycerate. Reaction R01518 (Pglym78), as in step 8 of module M00001.
(4) 3-Phospho-D-glycerate <=> 3-Phospho-D-glyceroyl phosphate. Reaction R01512 (Pgk), as in step 7 of module M00001.
(5) 3-Phospho-D-glyceroyl phosphate <=> D-Glyceraldehyde 3-phosphate. Reaction R01061 (100867436, 100871850), as in step 6 of module M00001.
(6) D-Glyceraldehyde 3-phosphate <=> Glycerone phosphate. Reaction R01015 (Tpi), as in step 5 of module M00001.
(7) Glycerone phosphate + D-Glyceraldehyde 3-phosphate <=> D-Fructose 1,6-bisphosphate. Reaction R01068 (100867675, Ald1), as in step 4 of module M00001.
(8) D-Fructose 1,6-bisphosphate => D-Fructose 6-phosphate. D-Fructose 1,6-bisphosphate + H2O <=> D-Fructose 6-phosphate + Orthophosphate (R00762, EC 3.1.3.11). Catalysed by fructose-1,6-bisphosphatase I: fbp (100869720).

## Pyruvate oxidation, pyruvate => acetyl-CoA (module M00307, complete in this genome)
(1) Pyruvate + Thiamin diphosphate => 2-(alpha-Hydroxyethyl)thiamine diphosphate. Pyruvate + Thiamin diphosphate <=> 2-(alpha-Hydroxyethyl)thiamine diphosphate + CO2 (R00014, EC 1.2.4.1). Catalysed by pyruvate dehydrogenase E1 component subunit alpha: 100871188, 100871436; pyruvate dehydrogenase E1 component subunit beta: Pdhb (100863907), 100869294.
(2) 2-(alpha-Hydroxyethyl)thiamine diphosphate + Enzyme N6-(lipoyl)lysine <=> [Dihydrolipoyllysine-residue acetyltransferase] S-acetyldihydrolipoyllysine + Thiamin diphosphate (R03270, EC 1.2.4.1). Catalysed by pyruvate dehydrogenase E1 component subunit alpha: 100871188, 100871436; pyruvate dehydrogenase E1 component subunit beta: Pdhb, 100869294.
(3) [Dihydrolipoyllysine-residue acetyltransferase] S-acetyldihydrolipoyllysine <=> Acetyl-CoA + Enzyme N6-(dihydrolipoyl)lysine. Acetyl-CoA + Enzyme N6-(dihydrolipoyl)lysine <=> CoA + [Dihydrolipoyllysine-residue acetyltransferase] S-acetyldihydrolipoyllysine (R02569, EC 2.3.1.12). Catalysed by pyruvate dehydrogenase E2 component (dihydrolipoyllysine-residue acetyltransferase): muc (100868042), 100866569.
  Alternative to steps 1-3: Pyruvate => Acetyl-CoA. Pyruvate + CoA + NAD+ <=> Acetyl-CoA + CO2 + NADH + H+ (R00209, EC 1.2.1.104). Catalysed by pyruvate dehydrogenase E1 component subunit alpha: 100871188, 100871436; pyruvate dehydrogenase E1 component subunit beta: Pdhb, 100869294; dihydrolipoyl dehydrogenase: 105737005, 100864629; pyruvate dehydrogenase E2 component (dihydrolipoyllysine-residue acetyltransferase): muc, 100866569.
(4) Enzyme N6-(dihydrolipoyl)lysine <=> Enzyme N6-(lipoyl)lysine. Enzyme N6-(dihydrolipoyl)lysine + NAD+ <=> Enzyme N6-(lipoyl)lysine + NADH + H+ (R07618, EC 1.8.1.4). Catalysed by dihydrolipoyl dehydrogenase: 105737005, 100864629.

## Further reactions
  alpha-D-Glucose <=> beta-D-Glucose (R01602, EC 5.1.3.3). Catalysed by aldose 1-epimerase: 100865457, 100873002, 100863760.
  beta-D-Glucose => beta-D-Glucose 6-phosphate. ATP + beta-D-Glucose <=> ADP + beta-D-Glucose 6-phosphate (R01600, EC 2.7.1.1). Catalysed by hexokinase: Hex-A, 116413876.
  beta-D-Glucose <=> beta-D-Glucose 6-phosphate. beta-D-Glucose + ADP <=> beta-D-Glucose 6-phosphate + AMP (R09086, EC 2.7.1.147). Catalysed by ADP-dependent glucokinase: 100863049.
  alpha-D-Glucose 6-phosphate <=> beta-D-Glucose 6-phosphate (R02739, EC 5.1.3.15, 5.3.1.9). Catalysed by glucose-6-phosphate 1-epimerase: 100863541; glucose-6-phosphate isomerase: Pgi.
  alpha-D-Glucose 6-phosphate <=> beta-D-Fructose 6-phosphate (R02740, EC 5.3.1.9). Catalysed by glucose-6-phosphate isomerase: Pgi.
  2,3-Bisphospho-D-glycerate => 2-Phospho-D-glycerate. 2,3-Bisphospho-D-glycerate + H2O <=> 2-Phospho-D-glycerate + Orthophosphate (R09532, EC 3.1.3.80). Catalysed by multiple inositol-polyphosphate phosphatase / 2,3-bisphosphoglycerate 3-phosphatase: LOC100869267 (100869267), LOC116413873 (116413873), LOC100863336 (100863336), LOC100868292 (100868292), LOC105736582 (105736582).
  Acetate => Acetyl-CoA. ATP + Acetate + CoA <=> AMP + Diphosphate + Acetyl-CoA (R00235, EC 6.2.1.1). Catalysed by acetyl-CoA synthetase: AcCoAS (100871894).
  Acetaldehyde <=> Acetate. Acetaldehyde + NAD+ + H2O <=> Acetate + NADH + H+ (R00710, EC 1.2.1.3). Catalysed by aldehyde dehydrogenase (NAD+): Aldh (100867971), 100864187; aldehyde dehydrogenase family 7 member A1: Aldh7A1 (100863802).
  Acetaldehyde <=> Acetate. Acetaldehyde + NADP+ + H2O <=> Acetate + NADPH + H+ (R00711, EC 1.2.1.5). Catalysed by aldehyde dehydrogenase (NAD(P)+): Aldh-III (100868513).
  (S)-Lactate <=> Pyruvate. (S)-Lactate + NAD+ <=> Pyruvate + NADH + H+ (R00703, EC 1.1.1.27). Catalysed by L-lactate dehydrogenase: 100868571, 100866030, 100865784, 105735210.
  Ethanol <=> Acetaldehyde. Ethanol + NADP+ <=> Acetaldehyde + NADPH + H+ (R00746, EC 1.1.1.2). Catalysed by alcohol dehydrogenase (NADP+): LOC100872254 (100872254), LOC100870516 (100870516).
  Ethanol <=> Acetaldehyde. Ethanol + NAD+ <=> Acetaldehyde + NADH + H+ (R00754, EC 1.1.1.1). Catalysed by S-(hydroxymethyl)glutathione dehydrogenase / alcohol dehydrogenase: Fdh (100867922).
  D-Glucose 1-phosphate <=> alpha-D-Glucose 6-phosphate (R00959, EC 5.4.2.2). Catalysed by phosphoglucomutase: Pgm1 (100868133); phosphoglucomutase / phosphopentomutase: Pgm2a (100868224).

## Compounds on the reference map, across all species
Pyruvate; Acetyl-CoA; D-Glucose; Acetate; Oxaloacetate; Thiamin diphosphate; Phosphoenolpyruvate; Acetaldehyde; D-Fructose 6-phosphate; D-Glucose 1-phosphate; Glycerone phosphate; D-Glyceraldehyde 3-phosphate; (S)-Lactate; 3-Phospho-D-glycerate; beta-D-Glucose; 3-Phospho-D-glyceroyl phosphate; alpha-D-Glucose; D-Fructose 1,6-bisphosphate; Ethanol; 2-Phospho-D-glycerate; alpha-D-Glucose 6-phosphate; 2,3-Bisphospho-D-glycerate; beta-D-Glucose 6-phosphate; Salicin; 2-(alpha-Hydroxyethyl)thiamine diphosphate; Arbutin; Arbutin 6-phosphate; Salicin 6-phosphate; Enzyme N6-(lipoyl)lysine; Enzyme N6-(dihydrolipoyl)lysine; [Dihydrolipoyllysine-residue acetyltransferase] S-acetyldihydrolipoyllysine

## Modules complete in this genome
  Glycolysis, core module involving three-carbon compounds (M00002)
  Gluconeogenesis, oxaloacetate => fructose-6P (M00003)
  Glycolysis (Embden-Meyerhof pathway), glucose => pyruvate (M00001)
  Pyruvate oxidation, pyruvate => acetyl-CoA (M00307)

## Related pathways
  Citrate cycle (TCA cycle); Pentose phosphate pathway; Starch and sucrose metabolism; Pyruvate metabolism; Propanoate metabolism
